Pyrimidine biosynthesis in Mycoplasmoides genitalium G37 G-37

Genome GCF_000027325.1 (Mycoplasmota); 2 of 10 orthologous groups present.

- Adk, Adenylate kinase (COG0563; EC 2.7.4.3): MG_RS00965 (WP_009885856.1, 214 aa)
  AMP + ATP = 2 ADP
- PyrH, Uridylate kinase (COG0528; EC 2.7.4.22): MG_RS02580 (WP_009885599.1, 243 aa)
  UMP + ATP = UDP + ADP
Not found in this genome: PyrB (COG0540), PyrC (COG0418), AllB (COG0044), PyrD (COG0167), PyrE (COG0461), PyrF (COG0284), Ndk (COG0105), PyrG (COG0504)
